16bestgem Saccharina latissima FEMALE: L-tyrosine degradation III
Organism: Saccharina latissima
3 reactions and 16 genes.

- H+ + (4-hydroxyphenyl)acetaldehyde + NADH → 4-tyrosol + NAD+ in the cytosol. 4-Hydroxyphenylethanol:NAD+ oxidoreductase, encoded by (S_latissima_F_contig2240_6904_1) or (S_latissima_F_contig451_11947_1 and S_latissima_F_contig451_11946_1 and S_latissima_F_contig1837_5224_1 and S_latissima_F_contig1837_5225_1 and S_latissima_F_contig451_11942_1 and S_latissima_F_contig451_11943_1) or (S_latissima_F_contig2060_6223_1).
- L-tyrosine + pyruvate ⇌ 3-(4-hydroxyphenyl)pyruvate + L-alanine in the cytosol. L-tyrosine:pyruvate aminotransferase, encoded by (S_latissima_F_contig61_13922_1 and S_latissima_F_contig61_13924_1) or (S_latissima_F_contig324_9821_1).
- L-tyrosine + 2-oxoglutarate ⇌ 3-(4-hydroxyphenyl)pyruvate + L-glutamate in the cytosol. L-Tyrosine:2-oxoglutarate aminotransferase, encoded by (S_latissima_F_contig1039_350_1) or (S_latissima_F_contig273_8528_1 and S_latissima_F_contig273_8527_1) or (S_latissima_F_contig515_12822_1) or (S_latissima_F_contig5_12527_1).